EMBL GEMs Polynucleobacter asymbioticus QLW P1DMWA 1: Nucleotides
Organism: Polynucleobacter asymbioticus QLW P1DMWA 1
3 reactions and 3 genes.
The model file names no subsystems; reactions are grouped by the subsystem or pathway that their identifiers have in BiGG, VMH, KEGG or MetaCyc, so a group may be only a fragment of its pathway.

1. Adenylate kinase
   CMP + CTP <=> 2 CDP  (cytosol)
   Genes: WP_011902127.1

2. Adenylate kinase
   CTP + DCMP <=> CDP + DCDP  (cytosol)
   Genes: WP_011902127.1

3. Sulfate adenylyltransferase, EC 2.7.7.4
   ATP + H+ + Sulfate => Adenosine 5'-phosphosulfate + Diphosphate  (cytosol)
   Genes: WP_011903319.1 and WP_011903320.1

Genes: WP_011902127.1, WP_011903319.1, WP_011903320.1